Glycolysis in Micromonospora inaquosa

Class: Carbohydrate degradation. Proteins placed by automatic annotation (unreviewed entries).

Sub-pathway: D-glyceraldehyde 3-phosphate and glycerone phosphate from D-glucose
Step 2 of 4: glucose-6-phosphate isomerase (EC 5.3.1.9). Genes: pgi (DLJ59_03405, A0A3N9X2J8)
  alpha-D-glucose 6-phosphate = beta-D-fructose 6-phosphate [RHEA:11816]
Step 3 of 4: diphosphate--fructose-6-phosphate 1-phosphotransferase (EC 2.7.1.90). Genes: pfp (DLJ59_25950, A0A3N9WDQ0)
  beta-D-fructose 6-phosphate + diphosphate = beta-D-fructose 1,6-bisphosphate + phosphate + H(+) [RHEA:13613]
Step 4 of 4: fructose-bisphosphate aldolase (EC 4.1.2.13). Genes: DLJ59_03895 (A0A3N9X1P3)
  beta-D-fructose 1,6-bisphosphate = D-glyceraldehyde 3-phosphate + dihydroxyacetone phosphate [RHEA:14729]

Sub-pathway: D-glyceraldehyde 3-phosphate from glycerone phosphate
Step 1 of 1: triose-phosphate isomerase (EC 5.3.1.1). Genes: tpiA (DLJ59_03375, A0A3N9X286)
  D-glyceraldehyde 3-phosphate = dihydroxyacetone phosphate [RHEA:18585]

Sub-pathway: pyruvate from D-glyceraldehyde 3-phosphate
Step 2 of 5: phosphoglycerate kinase (EC 2.7.2.3). Genes: pgk (DLJ59_03370, A0A3N9XIH9)
  (2R)-3-phosphoglycerate + ATP = (2R)-3-phospho-glyceroyl phosphate + ADP [RHEA:14801]
Step 3 of 5: phosphoglycerate mutase (2,3-diphosphoglycerate-dependent) (EC 5.4.2.11); phosphoglycerate mutase (2,3-diphosphoglycerate-independent) (EC 5.4.2.12). Genes: gpmA (DLJ59_17940, A0A3N9X512)
  (2R)-2-phosphoglycerate = (2R)-3-phosphoglycerate [RHEA:15901]
Step 4 of 5: phosphopyruvate hydratase (EC 4.2.1.11). Genes: eno (DLJ59_35450, A0A3N9W0C5), eno (DLJ59_21775, A0A3N9WHN6)
  (2R)-2-phosphoglycerate = phosphoenolpyruvate + H2O [RHEA:10164]
Step 5 of 5: pyruvate kinase (EC 2.7.1.40). Genes: pyk (DLJ59_01880, A0A3N9X617)
  pyruvate + ATP = phosphoenolpyruvate + ADP + H(+) [RHEA:18157]
